Metabolic network seed_Seed214092_1 of Yersinia pestis: one group of reactions.

- glutathione gamma-glutamylaminopeptidase (rxn00350): L-cysteinylglycine + L-glutamate <=> glutathione + H2O [cytoplasm]. Genes: peg.4244
- (5-Glutamyl)-peptide:amino-acid 5-glutamyltransferase (rxn02791): 3-cyano-L-alanine + H(+) + L-glutamate <=> gamma-glutamyl-beta-cyanoalanine + H2O [cytoplasm]. Genes: peg.4244
- gamma-glutamyltranspeptidase family protein (rxn02792): 3-cyano-L-alanine + H(+) + L-glutamate => gamma-glutamyl-beta-aminopropiononitrile + CO2 + H2O [cytoplasm]. Genes: peg.4244
- myristoyl-glycerol-3-phosphate O-acyltransferase (rxn10203): tetradecanoyl-CoA + sn-glycerol 3-phosphate => CoA + 1-tetradecanoyl-sn-glycerol 3-phosphate [cytoplasm]. Genes: (peg.1693 and peg.801) or peg.479
- acyl-CoA:sn-glycerol-3-phosphate 1-O-acyltransferase (rxn10204): octadecanoyl-CoA + sn-glycerol 3-phosphate => CoA + 1-octadecanoyl-sn-glycero-3-phosphate [cytoplasm]. Genes: (peg.1693 and peg.801) or peg.479
- 2-methylbutanoyl-CoA:[acyl-carrier-protein] transferase (rxn05358): CoA + 2-methylbutyryl-ACP <=> (2S)-2-methylbutanoyl-CoA + ACP [cytoplasm]. Genes: peg.1695
- 4-methyl-3-oxo-hexanoyl-ACP:malonyl-[acyl-carrier-protein] C-acyltransferase (decarboxylating) (rxn05359): Malonyl-acyl-carrierprotein- + 2-methylbutyryl-ACP => 4-methyl-3-oxo-hexanoyl-ACP + CO2 + ACP [cytoplasm]. Genes: peg.1694 and peg.1698
- 4-methyl-hexanoyl-ACP:malonyl-[acyl-carrier-protein] C-acyltransferase (decarboxylating) (rxn05363): Malonyl-acyl-carrierprotein- + 4-methyl-hexanoyl-ACP => 6-methyl-3-oxo-octanoyl-ACP + CO2 + ACP [cytoplasm]. Genes: peg.1694 and peg.1698
- 6-methyl-octanoyl-ACP:malonyl-[acyl-carrier-protein] C-acyltransferase (decarboxylating) (rxn05367): Malonyl-acyl-carrierprotein- + 6-methyl-octanoyl-ACP => 8-methyl-3-oxo-decanoyl-ACP + CO2 + ACP [cytoplasm]. Genes: peg.1694 and peg.1698
- 8-methyl-decanoyl-ACP:malonyl-[acyl-carrier-protein] C-acyltransferase (decarboxylating) (rxn05371): Malonyl-acyl-carrierprotein- + 8-methyl-decanoyl-ACP => CO2 + ACP + 10-methyl-3-oxo-dodecanoyl-ACP [cytoplasm]. Genes: peg.1694 and peg.1698
- 10-methyl-dodecanoyl-ACP:malonyl-[acyl-carrier-protein] C-acyltransferase (decarboxylating) (rxn05375): Malonyl-acyl-carrierprotein- + 10-methyl-dodecanoyl-ACP => CO2 + ACP + 12-methyl-3-oxo-tetra-decanoyl-ACP [cytoplasm]. Genes: peg.1694 and peg.1698
- 12-methyl-tetra-decanoyl-ACP:malonyl-[acyl-carrier-protein] C-acyltransferase (decarboxylating) (rxn05379): 12-methyl-tetra-decanoyl-ACP + Malonyl-acyl-carrierprotein- => CO2 + ACP + 14-methyl-3-oxo-hexa-decanoyl-ACP [cytoplasm]. Genes: peg.1694 and peg.1698
- 3-methylbutanoyl-CoA:[acyl-carrier-protein] transferase (rxn05383): 3-methylbutanoyl-CoA + ACP <=> isovaleryl-ACP + CoA [cytoplasm]. Genes: peg.1695
- 3-methylbutanoyl-ACP:malonyl-[acyl-carrier-protein] C-acyltransferase (decarboxylating) (rxn05384): isovaleryl-ACP + Malonyl-acyl-carrierprotein- => 5-methyl-3-oxo-hexanoyl-ACP + CO2 + ACP [cytoplasm]. Genes: peg.1694 and peg.1698
- 5-methyl-hexanoyl-ACP:malonyl-[acyl-carrier-protein] C-acyltransferase (decarboxylating) (rxn05388): Malonyl-acyl-carrierprotein- + 5-methyl-hexanoyl-ACP => 7-methyl-3-oxo-octanoyl-ACP + CO2 + ACP [cytoplasm]. Genes: peg.1694 and peg.1698
- 7-methyl-octanoyl-ACP:malonyl-[acyl-carrier-protein] C-acyltransferase (decarboxylating) (rxn05392): Malonyl-acyl-carrierprotein- + 7-methyl-octanoyl-ACP => 9-methyl-3-oxo-decanoyl-ACP + CO2 + ACP [cytoplasm]. Genes: peg.1694 and peg.1698
- 9-methyl-decanoyl-ACP:malonyl-[acyl-carrier-protein] C-acyltransferase (decarboxylating) (rxn05396): Malonyl-acyl-carrierprotein- + 9-methyl-decanoyl-ACP => CO2 + ACP + 11-methyl-3-oxo-dodecanoyl-ACP [cytoplasm]. Genes: peg.1694 and peg.1698
- 11-methyl-dodecanoyl-ACP:malonyl-[acyl-carrier-protein] C-acyltransferase (decarboxylating) (rxn05400): Malonyl-acyl-carrierprotein- + 11-methyl-dodecanoyl-ACP => CO2 + ACP + 13-methyl-3-oxo-tetra-decanoyl-ACP [cytoplasm]. Genes: peg.1694 and peg.1698
- 13-methyl-tetra-decanoyl-ACP:malonyl-[acyl-carrier-protein] C-acyltransferase (decarboxylating) (rxn05404): 13-methyl-tetra-decanoyl-ACP + Malonyl-acyl-carrierprotein- => CO2 + ACP + 15-methyl-3-oxo-hexa-decanoyl-ACP [cytoplasm]. Genes: peg.1694 and peg.1698
- 2-methylpropionyl-CoA:[acyl-carrier-protein] transferase (rxn05408): 2-methylpropanoyl-CoA + ACP <=> isobutyryl-ACP + CoA [cytoplasm]. Genes: peg.1695
- 2-methylpropionyl-ACP:malonyl-[acyl-carrier-protein] C-acyltransferase (decarboxylating) (rxn05409): isobutyryl-ACP + Malonyl-acyl-carrierprotein- => 4-methyl-3-oxo-pentanoyl-ACP + CO2 + ACP [cytoplasm]. Genes: peg.1694 and peg.1698
- 4-methyl-pentanoyl-ACP:malonyl-[acyl-carrier-protein] C-acyltransferase (decarboxylating) (rxn05413): Malonyl-acyl-carrierprotein- + 4-methyl-pentanoyl-ACP => 6-methyl-3-oxo-heptanoyl-ACP + CO2 + ACP [cytoplasm]. Genes: peg.1694 and peg.1698
- 6-methyl-heptanoyl-ACP:malonyl-[acyl-carrier-protein] C-acyltransferase (decarboxylating) (rxn05417): Malonyl-acyl-carrierprotein- + 6-methyl-heptanoyl-ACP => 8-methyl-3-oxo-nonanoyl-ACP + CO2 + ACP [cytoplasm]. Genes: peg.1694 and peg.1698
- 8-methyl-nonanoyl-ACP:malonyl-[acyl-carrier-protein] C-acyltransferase (decarboxylating) (rxn05421): Malonyl-acyl-carrierprotein- + 8-methyl-nonanoyl-ACP => CO2 + ACP + 10-methyl-3-oxo-undecanoyl-ACP [cytoplasm]. Genes: peg.1694 and peg.1698
- 10-methyl-undecanoyl-ACP:malonyl-[acyl-carrier-protein] C-acyltransferase (decarboxylating) (rxn05425): Malonyl-acyl-carrierprotein- + 10-methyl-undecanoyl-ACP => CO2 + ACP + 12-methyl-3-oxo-tridecanoyl-ACP [cytoplasm]. Genes: peg.1694 and peg.1698
- 12-methyl-tridecanoyl-ACP:malonyl-[acyl-carrier-protein] C-acyltransferase (decarboxylating) (rxn05429): 12-methyl-tridecanoyl-ACP + Malonyl-acyl-carrierprotein- => CO2 + ACP + 14-methyl-3-oxo-pentadecanoyl-ACP [cytoplasm]. Genes: peg.1694 and peg.1698
- 12-methyl-tetra-decanoyl-ACP:[acyl-carrier-protein] transferase (rxn05451): CoA + 12-methyl-tetra-decanoyl-ACP <=> fa4coa + ACP [cytoplasm]. Genes: peg.1695
- 14-methyl-hexa-decanoyl-ACP:[acyl-carrier-protein] transferase (rxn05452): CoA + 14-methyl-hexa-decanoyl-ACP <=> fa12coa + ACP [cytoplasm]. Genes: peg.1695
- 13-methyl-tetra-decanoyl-ACP:[acyl-carrier-protein] transferase (rxn05453): CoA + 13-methyl-tetra-decanoyl-ACP <=> fa3coa + ACP [cytoplasm]. Genes: peg.1695
- 15-methyl-hexa-decanoyl-ACP:[acyl-carrier-protein] transferase (rxn05454): CoA + 15-methyl-hexa-decanoyl-ACP <=> fa11coa + ACP [cytoplasm]. Genes: peg.1695
- 12-methyl-tridecanoyl-ACP:[acyl-carrier-protein] transferase (rxn05455): CoA + 12-methyl-tridecanoyl-ACP <=> fa1coa + ACP [cytoplasm]. Genes: peg.1695
- 14-methyl-pentadecanoyl-ACP:[acyl-carrier-protein] transferase (rxn05456): CoA + 14-methyl-pentadecanoyl-ACP <=> fa6coa + ACP [cytoplasm]. Genes: peg.1695
- stearyl-ACP:[acyl-carrier-protein] transferase (rxn05459): octadecanoyl-CoA + ACP <=> CoA + Octodecanoyl-ACP [cytoplasm]. Genes: peg.1695
- 3-Oxooctodecanoyl-ACP:malonyl-[acyl-carrier-protein] C-acyltransferase (decarboxylating) (rxn05460): palmitoyl-[acyl-carrier protein] + Malonyl-acyl-carrierprotein- => 3-Oxooctodecanoyl-ACP + CO2 + ACP [cytoplasm]. Genes: peg.1694 and peg.1698
- 1-tetradecanoyl-sn-glycerol 3-phosphate O-acyltransferase (n-C12:0) (rxn08083): 1-dodecanoyl-sn-glycerol 3-phosphate + Dodecanoyl-ACP => ACP + 1,2-didodecanoyl-sn-glycerol 3-phosphate [cytoplasm]. Genes: peg.2841 or peg.826
- 1-tetradec-7-enoyl-sn-glycerol 3-phosphate O-acyltransferase (n-C14:1) (rxn08085): (Z)-tetradec-7-enoyl-[acyl-carrier protein] + 1-(7Z-tetradecenoyl)-sn-glycero-3-phosphate(2-) => ACP + 1,2-ditetradec-7-enoyl-sn-glycerol 3-phosphate [cytoplasm]. Genes: peg.2841 or peg.826
- 1-hexadecanoyl-sn-glycerol 3-phosphate O-acyltransferase (n-C16:0) (rxn08086): O-(S-hexadecanoylpantetheine-4'-phosphoryl)-L-serine residue + 1-hexadecanoyl-sn-glycerol 3-phosphate => 1,2-dihexadecanoyl-sn-glycerol 3-phosphate + ACP [cytoplasm]. Genes: peg.2841 or peg.826
- 1-hexadec-7-enoyl-sn-glycerol 3-phosphate O-acyltransferase (n-C16:1) (rxn08087): Hexadecenoyl-ACP + 1-hexadec-9-enoyl-sn-glycerol 3-phosphate => ACP + 1,2-dihexadec-9-enoyl-sn-glycerol 3-phosphate [cytoplasm]. Genes: peg.2841 or peg.826
- 1-octadecanoyl-sn-glycerol 3-phosphate O-acyltransferase (n-C18:0) (rxn08088): Octadecanoyl-ACP + 1-octadecanoyl-sn-glycero-3-phosphate => 1,2-dioctadecanoyl-sn-glycerol 3-phosphate + ACP [cytoplasm]. Genes: peg.2841 or peg.826
- 1-octadec-7-enoyl-sn-glycerol 3-phosphate O-acyltransferase (n-C18:1) (rxn08089): Oleoyl-[acyl-carrier protein] + 1-octadec-11-enoyl-sn-glycerol 3-phosphate => ACP + 1,2-dioctadec-11-enoyl-sn-glycerol 3-phosphate [cytoplasm]. Genes: peg.2841 or peg.826
- glycerol-3-phosphate acyltransferase (C12:0) (rxn08546): sn-glycerol 3-phosphate + Dodecanoyl-ACP => 1-dodecanoyl-sn-glycerol 3-phosphate + ACP [cytoplasm]. Genes: (peg.1693 and peg.801) or peg.479
- glycerol-3-phosphate acyltransferase (C14:1) (rxn08548): sn-glycerol 3-phosphate + (Z)-tetradec-7-enoyl-[acyl-carrier protein] => ACP + 1-(7Z-tetradecenoyl)-sn-glycero-3-phosphate(2-) [cytoplasm]. Genes: (peg.1693 and peg.801) or peg.479
- glycerol-3-phosphate acyltransferase (C16:0) (rxn08549): sn-glycerol 3-phosphate + O-(S-hexadecanoylpantetheine-4'-phosphoryl)-L-serine residue => 1-hexadecanoyl-sn-glycerol 3-phosphate + ACP [cytoplasm]. Genes: (peg.1693 and peg.801) or peg.479
- glycerol-3-phosphate acyltransferase (C16:1) (rxn08550): sn-glycerol 3-phosphate + Hexadecenoyl-ACP => ACP + 1-hexadec-9-enoyl-sn-glycerol 3-phosphate [cytoplasm]. Genes: (peg.1693 and peg.801) or peg.479
- glycerol-3-phosphate acyltransferase (C18:0) (rxn08551): sn-glycerol 3-phosphate + Octadecanoyl-ACP => 1-octadecanoyl-sn-glycero-3-phosphate + ACP [cytoplasm]. Genes: (peg.1693 and peg.801) or peg.479
- glycerol-3-phosphate acyltransferase (C18:1) (rxn08552): sn-glycerol 3-phosphate + Oleoyl-[acyl-carrier protein] => 1-octadec-11-enoyl-sn-glycerol 3-phosphate + ACP [cytoplasm]. Genes: (peg.1693 and peg.801) or peg.479
- isoheptadecanoyl-glycerol-3-phosphate O-acyltransferase (rxn10205): sn-glycerol 3-phosphate + fa11coa => CoA + 1-isoheptadecanoyl-sn-glycerol 3-phosphate [cytoplasm]. Genes: (peg.1693 and peg.801) or peg.479
- anteisoheptadecanoyl-glycerol-3-phosphate O-acyltransferase (rxn10206): sn-glycerol 3-phosphate + fa12coa => CoA + 1-anteisoheptadecanoyl-sn-glycerol 3-phosphate [cytoplasm]. Genes: (peg.1693 and peg.801) or peg.479
- isotetradecanoyl-glycerol-3-phosphate O-acyltransferase (rxn10207): sn-glycerol 3-phosphate + fa1coa => CoA + 1-isotetradecanoyl-sn-glycerol 3-phosphate [cytoplasm]. Genes: (peg.1693 and peg.801) or peg.479
- isopentadecanoyl-glycerol-3-phosphate O-acyltransferase (rxn10208): sn-glycerol 3-phosphate + fa3coa => CoA + 1-isopentadecanoyl-sn-glycerol 3-phosphate [cytoplasm]. Genes: (peg.1693 and peg.801) or peg.479
- anteisopentadecanoyl-glycerol-3-phosphate O-acyltransferase (rxn10209): sn-glycerol 3-phosphate + fa4coa => CoA + 1-anteisopentadecanoyl-sn-glycerol 3-phosphate [cytoplasm]. Genes: (peg.1693 and peg.801) or peg.479
- isohexadecanoyl-glycerol-3-phosphate O-acyltransferase (rxn10210): sn-glycerol 3-phosphate + fa6coa => CoA + 1-isohexadecanoyl-sn-glycerol 3-phosphate [cytoplasm]. Genes: (peg.1693 and peg.801) or peg.479
- palmitoyl-1-acylglycerol-3-phosphate O-acyltransferase (rxn10211): hexadecanoyl-CoA + 1-hexadecanoyl-sn-glycerol 3-phosphate => CoA + 1,2-dihexadecanoyl-sn-glycerol 3-phosphate [cytoplasm]. Genes: peg.2841 or peg.826
- stearoyl-1-acylglycerol-3-phosphate O-acyltransferase (rxn10213): octadecanoyl-CoA + 1-octadecanoyl-sn-glycero-3-phosphate => CoA + 1,2-dioctadecanoyl-sn-glycerol 3-phosphate [cytoplasm]. Genes: peg.2841 or peg.826
- isoheptadecanoyl-1-acylglycerol-3-phosphate O-acyltransferase (rxn10214): fa11coa + 1-isoheptadecanoyl-sn-glycerol 3-phosphate => CoA + 1,2-diisoheptadecanoyl-sn-glycerol 3-phosphate [cytoplasm]. Genes: peg.2841 or peg.826
- anteisoheptadecanoyl-1-acylglycerol-3-phosphate O-acyltransferase (rxn10215): fa12coa + 1-anteisoheptadecanoyl-sn-glycerol 3-phosphate => CoA + 1,2-dianteisoheptadecanoyl-sn-glycerol 3-phosphate [cytoplasm]. Genes: peg.2841 or peg.826
- isotetradecanoyl-1-acylglycerol-3-phosphate O-acyltransferase (rxn10216): fa1coa + 1-isotetradecanoyl-sn-glycerol 3-phosphate => CoA + 1,2-diisotetradecanoyl-sn-glycerol 3-phosphate [cytoplasm]. Genes: peg.2841 or peg.826
- isopentadecanoyl-1-acylglycerol-3-phosphate O-acyltransferase (rxn10217): fa3coa + 1-isopentadecanoyl-sn-glycerol 3-phosphate => CoA + 1,2-diisopentadecanoyl-sn-glycerol 3-phosphate [cytoplasm]. Genes: peg.2841 or peg.826
- anteisopentadecanoyl-1-acylglycerol-3-phosphate O-acyltransferase (rxn10218): fa4coa + 1-anteisopentadecanoyl-sn-glycerol 3-phosphate => CoA + 1,2-dianteisopentadecanoyl-sn-glycerol 3-phosphate [cytoplasm]. Genes: peg.2841 or peg.826
- isohexadecanoyl-1-acylglycerol-3-phosphate O-acyltransferase (rxn10219): fa6coa + 1-isohexadecanoyl-sn-glycerol 3-phosphate => CoA + 1,2-diisohexadecanoyl-sn-glycerol 3-phosphate [cytoplasm]. Genes: peg.2841 or peg.826
- acetyl-CoA:acetoacetyl-CoA C-acetyltransferase (thioester-hydrolysing, carboxymethyl-forming) (rxn01454): acetoacetyl-CoA + acetyl-CoA + H2O => (3S)-3-hydroxy-3-methylglutaryl-CoA + CoA + H(+) [cytoplasm]. Genes: peg.1561
- Acyl-[acyl-carrier-protein]:malonyl-[acyl-carrier-protein] C-acyltransferase (decarboxylating) (rxn05347): Acetyl-ACP + Malonyl-acyl-carrierprotein- => CO2 + acetoacetyl-[acp] + ACP [cytoplasm]. Genes: (peg.1694 and peg.1698) or peg.2790
- Malonyl-CoA:[acyl-carrier-protein] S-malonyltransferase (rxn05465): malonyl-CoA + ACP <=> CoA + Malonyl-acyl-carrierprotein- [cytoplasm]. Genes: peg.1695
- (3R)-3-hydroxymyristoyl-[acyl-carrier protein]:UDP-3-O-[(3R)-3-hydroxymyristoyl]-alpha-D-glucosamine N-acetyltransferase (rxn06723): UDP-3-O-[(3R)-3-hydroxytetradecanoyl]-alpha-D-glucosamine + (3R)-3-Hydroxytetradecanoyl-[acyl-carrier protein] => UDP-2-N,3-O-bis[(3R)-3-hydroxytetradecanoyl]-alpha-D-glucosamine + ACP [cytoplasm]. Genes: peg.1183
- (R)-3-Hydroxytetradecanoly-[acyl-carrier-protein]:UDP-N-acetyl-glucosamine 3-O-(3-hydroxytetradecanoyl)transferase (rxn06729): UDP-N-acetyl-alpha-D-glucosamine + (3R)-3-Hydroxytetradecanoyl-[acyl-carrier protein] => UDP-3-O-[(3R)-3-hydroxytetradecanoyl]-N-acetyl-alpha-D-glucosamine + ACP [cytoplasm]. Genes: peg.1185
- dodecanoyl-[acyl-carrier-protein]:malonyl-[acyl-carrier-protein] C-acyltransferase (decarboxylating) (rxn05345): Dodecanoyl-ACP + Malonyl-acyl-carrierprotein- => CO2 + 3-oxotetradecanoyl-acp + ACP [cytoplasm]. Genes: (peg.1694 and peg.1698) or peg.2790
- butyryl-[acyl-carrier protein]:malonyl-[acyl-carrier-protein] C-acyltransferase (decarboxylating) (rxn05346): Butyryl-ACP + Malonyl-acyl-carrierprotein- => CO2 + 3-Oxohexanoyl-[acp] + ACP [cytoplasm]. Genes: (peg.1694 and peg.1698) or peg.2790
- hexanoyl-[acyl-carrier protein]:malonyl-[acyl-carrier-protein] C-acyltransferase (decarboxylating) (rxn05350): Hexanoyl-ACP + Malonyl-acyl-carrierprotein- => CO2 + 3-oxooctanoyl-acp + ACP [cytoplasm]. Genes: (peg.1694 and peg.1698) or peg.2790
- Octanoyl-[acyl-carrier protein]:malonyl-[acyl-carrier-protein] C-acyltransferase (decarboxylating) (rxn05343): Octanoyl-ACP + Malonyl-acyl-carrierprotein- => CO2 + 3-oxodecanoyl-acp + ACP [cytoplasm]. Genes: (peg.1694 and peg.1698) or peg.2790
- Decanoyl-[acyl-carrier protein]:malonyl-[acyl-carrier-protein] C-acyltransferase (decarboxylating) (rxn05348): Decanoyl-ACP + Malonyl-acyl-carrierprotein- => CO2 + 3-oxododecanoyl-acp + ACP [cytoplasm]. Genes: (peg.1694 and peg.1698) or peg.2790
- Tetradecanoyl-[acyl-carrier protein]:malonyl-[acyl-carrier-protein] C-acyltransferase (decarboxylating) (rxn05344): myristoyl-[acyl-carrier protein] + Malonyl-acyl-carrierprotein- => CO2 + 3-oxohexadecanoyl-acp + ACP [cytoplasm]. Genes: (peg.1694 and peg.1698) or peg.2790
- R05075 (rxn06848): alpha-Kdo-(2->4)-alpha-Kdo-(2->6)-(dodecanoyl)-lipid IVA (E. coli) + myristoyl-[acyl-carrier protein] => alpha-Kdo-(2->4)-alpha-Kdo-(2->6)-lipid A (E. coli) + ACP [cytoplasm]. Genes: peg.3603 or peg.2131
- R05146 (rxn06865): alpha-Kdo-(2->4)-alpha-Kdo-(2->6)-lipid IVA (E. coli) + Dodecanoyl-ACP => alpha-Kdo-(2->4)-alpha-Kdo-(2->6)-(dodecanoyl)-lipid IVA (E. coli) + ACP [cytoplasm]
- glycerol-3-phosphate acyltransferase (C14:0) (rxn08547): sn-glycerol 3-phosphate + myristoyl-[acyl-carrier protein] => 1-tetradecanoyl-sn-glycerol 3-phosphate + ACP [cytoplasm]. Genes: (peg.1693 and peg.801) or peg.479
- myristoyl-1-acylglycerol-3-phosphate O-acyltransferase (rxn10212): tetradecanoyl-CoA + 1-tetradecanoyl-sn-glycerol 3-phosphate => CoA + 1,2-ditetradecanoyl-sn-glycerol 3-phosphate [cytoplasm]. Genes: peg.2841 or peg.826
- 1-tetradecanoyl-sn-glycerol 3-phosphate O-acyltransferase (n-C14:0) (rxn08084): 1-tetradecanoyl-sn-glycerol 3-phosphate + myristoyl-[acyl-carrier protein] => 1,2-ditetradecanoyl-sn-glycerol 3-phosphate + ACP [cytoplasm]. Genes: peg.2841 or peg.826
- glycerol-3-phosphate: acyl-coa acyltransferase (16:0) (rxn10202): hexadecanoyl-CoA + sn-glycerol 3-phosphate => CoA + 1-hexadecanoyl-sn-glycerol 3-phosphate [cytoplasm]. Genes: (peg.1693 and peg.801) or peg.479
- (3R)-3-Hydroxybutanoyl-[acyl-carrier-protein] hydro-lyase (rxn05333): (R)-3-Hydroxydecanoyl-[acyl-carrier protein] <=> trans-Dec-2-enoyl-[acp] + H2O [cytoplasm]. Genes: peg.1538 or peg.1184
- (3R)-3-Hydroxybutanoyl-[acyl-carrier-protein] hydro-lyase (rxn05331): trans-Dodec-2-enoyl-[acp] + H2O <=> D-3-Hydroxydodecanoyl-[acp] [cytoplasm]. Genes: peg.1538 or peg.1184
- (3R)-3-Hydroxypalmitoyl-[acyl-carrier-protein] hydro-lyase (rxn05335): (3R)-3-Hydroxytetradecanoyl-[acyl-carrier protein] <=> (2E)-Tetradecenoyl-[acp] + H2O [cytoplasm]. Genes: peg.1538 or peg.1184
- (3R)-3-Hydroxypalmitoyl-[acyl-carrier-protein] hydro-lyase (rxn05332): trans-Hexadec-2-enoyl-[acp] + H2O <=> (3R)-3-Hydroxypalmitoyl-[acyl-carrier protein] [cytoplasm]. Genes: peg.1538 or peg.1184
- (3R)-3-Hydroxybutanoyl-[acyl-carrier-protein] hydro-lyase (rxn05329): trans-but-2-enoyl-[acp] + H2O <=> (3R)-3-Hydroxybutanoyl-[acyl-carrier protein] [cytoplasm]. Genes: peg.1538 or peg.1184
- (3R)-3-Hydroxybutanoyl-[acyl-carrier-protein] hydro-lyase (rxn05330): (2E)-Hexenoyl-[acp] + H2O <=> D-3-Hydroxyhexanoyl-[acp] [cytoplasm]. Genes: peg.1538 or peg.1184
- (3R)-3-Hydroxybutanoyl-[acyl-carrier-protein] hydro-lyase (rxn05334): (3R)-3-Hydroxyoctanoyl-[acyl-carrier protein] <=> (2E)-Octenoyl-[acp] + H2O [cytoplasm]. Genes: peg.1538 or peg.1184
- (3R)-3-Hydroxydecanoyl-[acyl-carrier-protein]:NADP+ oxidoreductase (rxn05338): NADP(+) + (R)-3-Hydroxydecanoyl-[acyl-carrier protein] <=> NADPH + 3-oxodecanoyl-acp [cytoplasm]. Genes: peg.1696
- (3R)-3-Hydroxydodecanoyl-[acyl-carrier-protein]:NADP+ oxidoreductase (rxn05340): NADP(+) + D-3-Hydroxydodecanoyl-[acp] <=> NADPH + 3-oxododecanoyl-acp [cytoplasm]. Genes: peg.1696
- (3R)-3-Hydroxytetradecanoyl-[acyl-carrier-protein]:NADP+ oxidoreductase (rxn05342): NADP(+) + (3R)-3-Hydroxytetradecanoyl-[acyl-carrier protein] <=> NADPH + 3-oxotetradecanoyl-acp [cytoplasm]. Genes: peg.1696
- (3R)-3-Hydroxypalmitoyl-[acyl-carrier-protein]:NADP+ oxidoreductase (rxn05336): NADP(+) + (3R)-3-Hydroxypalmitoyl-[acyl-carrier protein] <=> NADPH + 3-oxohexadecanoyl-acp [cytoplasm]. Genes: peg.1696
- (3R)-3-Hydroxybutanoyl-[acyl-carrier protein]:NADP+ oxidoreductase (rxn05339): NADP(+) + (3R)-3-Hydroxybutanoyl-[acyl-carrier protein] <=> NADPH + acetoacetyl-[acp] [cytoplasm]. Genes: peg.1696
- (3R)-3-Hydroxyhexanoyl-[acyl-carrier-protein]:NADP+ oxidoreductase (rxn05337): NADP(+) + D-3-Hydroxyhexanoyl-[acp] <=> NADPH + 3-Oxohexanoyl-[acp] [cytoplasm]. Genes: peg.1696
- (3R)-3-Hydroxyoctanoyl-[acyl-carrier-protein]:NADP+ oxidoreductase (rxn05341): NADP(+) + (3R)-3-Hydroxyoctanoyl-[acyl-carrier protein] <=> NADPH + 3-oxooctanoyl-acp [cytoplasm]. Genes: peg.1696
- butanoyl-CoA:acetyl-CoA C-butanoyltransferase (rxn00874): acetyl-CoA + butanoyl-CoA <=> 3-oxohexanoyl-CoA + CoA [cytoplasm]. Genes: peg.3732 or peg.2779
- acetyl-CoA:[acyl-carrier-protein] S-acetyltransferase (rxn05349): acetyl-CoA + ACP <=> CoA + Acetyl-ACP [cytoplasm]. Genes: peg.1694 and peg.1698
- succinyl-CoA:enzyme N6-(dihydrolipoyl)lysine S-succinyltransferase (rxn01872): succinyl-CoA + (R)-dihydrolipoamide <=> CoA + S-succinyl-dihydrolipoamide [cytoplasm]. Genes: peg.1243
- Acetyl-CoA:D-glucosamine-1-phosphate N-acetyltransferase (rxn03638): acetyl-CoA + alpha-D-glucosamine 1-phosphate => CoA + N-acetyl-D-mannosamine 1-phosphate + H(+) [cytoplasm]. Genes: peg.4056
- Acetyl-CoA:glycine C-acetyltransferase (rxn00274): acetyl-CoA + glycine <=> (2S)-2-amino-3-oxobutanoate + CoA [cytoplasm]. Genes: peg.241
- Succinyl-CoA:L-homoserine O-succinyltransferase (rxn01304): succinyl-CoA + L-homoserine => CoA + O-succinyl-L-homoserine [cytoplasm]. Genes: peg.3693
- acetyl-CoA:3-methyl-2-oxobutanoate C-acetyltransferase (thioester-hydrolysing, carboxymethyl-forming) (rxn00902): acetyl-CoA + 3-methyl-2-oxobutanoate + H2O => CoA + H(+) + (2S)-2-isopropylmalate [cytoplasm]. Genes: peg.691
- propanoyl-CoA:formate C-propanoyltransferase (rxn04794): propanoyl-CoA + formate <=> CoA + 2-oxobutanoate [cytoplasm]. Genes: peg.1492
- propanoyl-CoA:phosphate propanoyltransferase (rxn00670): propanoyl-CoA + phosphate <=> CoA + propanoyl phosphate [cytoplasm]. Genes: peg.2614
- Acetyl-CoA:formate C-acetyltransferase (rxn00157): acetyl-CoA + formate <=> CoA + pyruvate [cytoplasm]. Genes: peg.1490 and peg.1492
- acetyl-CoA:phosphate acetyltransferase (rxn00173): acetyl-CoA + phosphate <=> CoA + acetyl phosphate [cytoplasm]. Genes: peg.2614
- acetyl-CoA:L-serine O-acetyltransferase (rxn00423): acetyl-CoA + L-serine => CoA + O-acetyl-L-serine [cytoplasm]. Genes: peg.250
- SPERMACTRAN-RXN.c (rxn09264): acetyl-CoA + spermidine => CoA + H(+) + N(1)-acetylspermidine [cytoplasm]. Genes: peg.2856
- Spermidine acetyltransferase (N8) (rxn09265): acetyl-CoA + spermidine => CoA + N(8)-acetylspermidine + H(+) [cytoplasm]. Genes: peg.2856
- Succinyl-CoA:2,3,4,5-tetrahydropyridine-2,6-dicarboxylate N-succinyltransferase (rxn03031): succinyl-CoA + (S)-2,3,4,5-tetrahydrodipicolinate + H2O <=> CoA + (S)-2-succinylamino-6-oxoheptanedioate [cytoplasm]. Genes: peg.1170
- acetyl-CoA:enzyme N6-(dihydrolipoyl)lysine S-acetyltransferase (rxn01871): acetyl-CoA + (R)-dihydrolipoamide <=> CoA + (R)-S(6)-acetyldihydrolipoamide [cytoplasm]. Genes: peg.3396
- Decanoyl-CoA:acetyl-CoA C-acyltransferase (rxn03243): decanoyl-CoA + acetyl-CoA <=> CoA + 3-oxododecanoyl-CoA [cytoplasm]. Genes: peg.3732 or peg.2779
- Acetyl-CoA:acetyl-CoA C-acetyltransferase (rxn00178): acetoacetyl-CoA + CoA <=> 2 acetyl-CoA [cytoplasm]. Genes: peg.3732 or peg.2779
- acetyl-CoA:propanoyl-CoA 2-C-acetyltransferase (rxn00676): acetyl-CoA + propanoyl-CoA <=> 2-methyl-3-oxobutanoyl-CoA + CoA [cytoplasm]. Genes: peg.3732 or peg.2779
- Hexanoyl-CoA:acetyl-CoA C-acyltransferase (rxn03248): 3-oxooctanoyl-CoA + CoA <=> hexanoyl-CoA + acetyl-CoA [cytoplasm]. Genes: peg.3732 or peg.2779
- Octanoyl-CoA:acetyl-CoA C-acyltransferase (rxn02680): octanoyl-CoA + acetyl-CoA <=> 3-oxodecanoyl-CoA + CoA [cytoplasm]. Genes: peg.3732 or peg.2779
- Lauroyl-CoA:acetyl-CoA C-acyltransferase (rxn06510): dodecanoyl-CoA + acetyl-CoA <=> 3-oxotetradecanoyl-CoA + CoA [cytoplasm]. Genes: peg.3732 or peg.2779
- myristoyl-CoA:acetylCoA C-myristoyltransferase (rxn02804): acetyl-CoA + tetradecanoyl-CoA <=> 3-oxohexadecanoyl-CoA + CoA [cytoplasm]. Genes: peg.3732 or peg.2779
- succinyl-CoA:L-arginine N2-succinyltransferase (rxn00601): succinyl-CoA + L-arginine => CoA + N(2)-succinyl-L-arginine + H(+) [cytoplasm]. Genes: peg.2038
- acetyl-CoA:oxaloacetate C-acetyltransferase (thioester-hydrolysing) (rxn00256): acetyl-CoA + oxaloacetate + H2O => citrate + CoA + H(+) [cytoplasm]. Genes: peg.1237
- acetyl-CoA:glyoxylate C-acetyltransferase (thioester-hydrolysing, carboxymethyl-forming) (rxn00330): acetyl-CoA + glyoxylate + H2O => CoA + (S)-malate + H(+) [cytoplasm]. Genes: peg.3692
- acetyl-CoA:L-glutamate N-acetyltransferase (rxn00192): acetyl-CoA + L-glutamate => CoA + N-acetyl-L-glutamate + H(+) [cytoplasm]. Genes: peg.1152
- 6-Carboxyhexanoyl-CoA:L-alanine C-carboxyhexanoyltransferase (decarboxylating) (rxn02297): L-alanine + H(+) + 6-carboxyhexanoyl-CoA => CoA + CO2 + (8S)-8-amino-7-oxononanoate [cytoplasm]. Genes: peg.1277

Group: Transferases: acyltransferases (EC 2.3)
